L-histidine degradation into L-glutamate in Sphingopyxis flava

Class: Amino-acid degradation. Proteins placed by automatic annotation (unreviewed entries).

Sub-pathway: N-formimidoyl-L-glutamate from L-histidine
Step 1 of 3: histidine ammonia-lyase (EC 4.3.1.3). Genes: hutH (SAMN06295937_100732, A0A1T5BP35)
  L-histidine = trans-urocanate + NH4(+) [RHEA:21232]
Step 2 of 3: urocanate hydratase (EC 4.2.1.49). Genes: hutU (SAMN06295937_100730, A0A1T5BPL3)
  4-imidazolone-5-propanoate = trans-urocanate + H2O [RHEA:13101]
Step 3 of 3: imidazolonepropionase (EC 3.5.2.7). Genes: hutI (SAMN06295937_100733, A0A1T5BNV9)
  4-imidazolone-5-propanoate + H2O = N-formimidoyl-L-glutamate [RHEA:23660]
